Organism: Aidingimonas halophila. Proteins placed by automatic annotation (unreviewed entries).

Sub-pathway: formate from formaldehyde (glutathione route)
Step 1 of 3: S-(hydroxymethyl)glutathione synthase (EC 4.4.1.22). Genes: gfa (SAMN05443545_10458, A0A1H2Z705)
  S-(hydroxymethyl)glutathione = glutathione + formaldehyde [RHEA:22488]

Pathway: formaldehyde degradation (one-carbon metabolism) in Aidingimonas halophila.
